One subsystem of Gut microbiome atlas model msp_1026, a genome-scale metabolic model of unclassified Alistipes (metagenomic species pangenome msp_1026): 5 reactions.
The model file names no subsystems; reactions are grouped by the subsystem or pathway that their identifiers have in BiGG, VMH, KEGG or MetaCyc, so a group may be only a fragment of its pathway.

reaction | equation | compartment | EC | gene rule | PMID
ATP:pantothenate 4'-phosphotransferase | ATP + PAN → ADP + 4-phosphopantothenate | cytosol | 2.7.1.33 | - | -
phosphopantothenate-cysteine ligase | CTP + L-Cysteine + 4-phosphopantothenate → PPi + CMP + (R)-4'-Phosphopantothenoyl-L-cysteine | cytosol | 6.3.2.5 | - | -
N-[(R)-4'-Phosphopantothenoyl]-L-cysteine carboxy-lyase | H+ + (R)-4'-Phosphopantothenoyl-L-cysteine → CO2 + Phosphopantetheine | cytosol | 4.1.1.36 | - | -
ATP:pantetheine-4'-phosphate adenylyltransferase | ATP + Phosphopantetheine ⇌ PPi + Dephospho-CoA | cytosol | 2.7.7.3 | - | -
ATP:dephospho-CoA 3'-phosphotransferase | ATP + Dephospho-CoA → ADP + CoA | cytosol | 2.7.1.24 | - | -

Subsystem: Pantothenate and CoA biosynthesis